Organism: Dictyostelium discoideum

Inferred computationally, by protein orthology, from the curated human pathway; names of forms and residue numbers follow that pathway's proteins.

Steps (the source gives no order):

1. Exocytosis of tertiary granule lumen proteins
Reaction: Tertiary granule lumen proteins [tertiary granule lumen] -> Tertiary granule lumen proteins [extracellular region]
Where:
  Tertiary granule lumen proteins = any of pirA, IDH1 (idhM), QPCT, GOLGA7 (DDB_G0277093), NIT2, gghB, Homologues of CNN2, ARMC8, Homologues of SPTAN1, Homologues of LYZ, CTSD(65-412), Homologues of CTSH(116-335), CTSS (DDB_G0281077), Homologues of CSTB, CDA, ALDOC (fba)(2-364), PGM1 (pgmA), LTA4H (lkhA)
  Homologues of CNN2 = any of CNN2 (DDB_G0282859), CNN2 (DDB_G0267974)
  Homologues of SPTAN1 = any of abpD(1-2472), SPTAN1 (abpA)
  Homologues of LYZ = any of lyC2, LYZ (DDB_G0278563), rcdBB
  Homologues of CTSH(116-335) = any of cprB(116-335), cprD(116-335), cprE(116-335), cprC(116-335), CTSH(116-335) (DDB_G0288221), gmsA(116-335), CTSH(116-335) (DDB_G0282991), cfaD(116-335), CTSH(116-335) (DDB_G0278401), CTSH(116-335) (DDB_G0272742), cprF(116-335), cprG(116-335)
  Homologues of CSTB = any of cpiC, cpiB, cpiA
References, PMID: 7535822, 23650620, 14613775

2. Exocytosis of specific granule lumen proteins
Reaction: Specific granule lumen proteins [specific granule lumen] -> Specific granule lumen proteins [extracellular region]
Where:
  Specific granule lumen proteins = any of Homologues of SPTAN1, ARMC8, Homologues of CNN2, docD(1-1830), CRACR2A (DDB_G0294577), gghB, NIT2, ACAA1 (DDB_G0274339), PDXK (pykA), RAB27A (DDB_G0294577), fip-2, pirA, QPCT, BPI (DDB_G0271242), ARG1 (DDB_G0289195), Homologues of LYZ, CTSD(65-412), CTSZ
References, PMID: 8123855, 4106490, 23650620, 2480351, 9160655

3. Exocytosis of ficolin-rich granule lumen proteins
Reaction: Ficolin-rich granule lumen proteins [ficolin-1-rich granule lumen] -> Ficolin-rich granule lumen proteins [extracellular region]
Where:
  Ficolin-rich granule lumen proteins = any of cdcD, srp14-1, PSMC3, PSMC2, PSMD11, PSMD12, PSMD13, PSMD14, PSMD2, PSMD3, PSMD6, PSMD7, PDAP1 (DDB_G0273095), AGL, QPCT, fip-2, IDH1 (idhM), CCT8, MAPK1 (glkA), IMPDH1, GLB1, ACLY, ACTR2 (arpB), arpH, arpA, arcE, APEH (DDB_G0267742), AMPD3 (amdA), lipA(2-674), ku70, DDX3X, ATG7, Homologues of BIN2, cplA, CAB39 (DDB_G0284307), Homologues of CALML5, CSNK2B, CAT (catA), CTSB(80-333) (DDB_G0288563), CTSD(65-412), Homologues of CTSH(116-335), CTSZ, CTSS (DDB_G0281077), CDK13 (cdk9-2), Homologues of COTL1, COMMD3, CAND1, cypB(1-301), Homologues of CSTB, CDA, PKM (pyk), ALAD, dlcA, HUWE1 (DDB_G0285063), Homologues of EEF1A1, Homologues of EEF2, ALDOC (fba)(2-364), Homologues of GSN, gmfA, PGM1 (pgmA), PGM2 (pgmB), GPI, PXLP-PYGL (glpV), hspB(2-641), Homologues of HSPA6, Homologues of HSPA8, HSP90AB1 (hspD), HSP90AA1 (hspD), nhp6(2-215), LTA4H (lkhA), PSMB7, Homologues of MAPK14, mvpA, PSMA2, PSMA5, Homologues of NME2, PRDX4, PGAM1 (gpmA)
  Homologues of BIN2 = any of BIN2 (DDB_G0288895), BIN2 (DDB_G0284997)
  Homologues of CALML5 = any of CALML5 (calB), CALML5 (calA), CALML5 (DDB_G0291810), CALML5 (DDB_G0289563), CALML5 (DDB_G0285265), CALML5 (mlcD)
  Homologues of COTL1 = any of COTL1 (DDB_G0295683), coaA, COTL1 (DDB_G0290593), COTL1 (DDB_G0283837), COTL1 (abpE-1), COTL1 (DDB_G0270134), COTL1 (DDB_G0270132), COTL1 (DDB_G0277615)
  Homologues of EEF1A1 = any of EEF1A1, EEF1A1 (eef1a2)
  Homologues of EEF2 = any of EEF2 (efbA), cinC
  Homologues of GSN = any of gnrA, vilB, gnrB, vilD, gnrC, vilA
  PXLP-PYGL (glpV): with N6-pyridoxal phosphate-L-lysine at 681
  Homologues of HSPA6 = any of hspB(1-643), HSPA6 (DDB_G0293678), HSPA6 (DDB_G0293674), HSPA6 (DDB_G0285709), HSPA6 (hspE-1)
  Homologues of HSPA8 = any of hspB(2-646), HSPA8 (DDB_G0293678), HSPA8 (DDB_G0293674), HSPA8 (DDB_G0285709), HSPA8 (hspE-1)
  Homologues of MAPK14 = any of MAPK14 (DDB_G0280643), MAPK14 (DDB_G0280557)
  Homologues of NME2 = any of NME2 (ndkC-1), NME2 (ndkM)(2-152)
References, PMID: 19741154, 23650620

4. Exocytosis of secretory granule membrane proteins
Reaction: Secretory granule membrane proteins [secretory granule membrane] -> Secretory granule membrane proteins [plasma membrane]
Where:
  Secretory granule membrane proteins = any of ap2a1-2 (ap2a1-1)(1-939), Homologues of SLC2A3, copb, ALDH3B1 (comG), Homologues of ABCA13, dnajc13, vatM(1-837), dync1li1, napA(1-1127), Homologues of IGF2R, Homologues of P2RX1, TLR2 (DDB_G0274879), Homologues of RAB9B, Homologues of IQGAP1, rgaA(2-1575), RAC1 (rac1A), RAB18, Homologues of RAB31, RAB24, Homologues of RAB3A, RAB4B, Homologues of RAB5B, RAB6A, RAB7A(1-207), ANPEP (DDB_G0273419), Homologues of PTPRC
  Homologues of SLC2A3 = any of symA(1-496), SLC2A3 (DDB_G0277773)
  Homologues of ABCA13 = any of ABCA13 (abcA3), ABCA13 (abcA9), ABCA13 (abcA10), ABCA13 (abcA11), ABCA13 (abcA4), ABCA13 (abcA7), ABCA13 (abcA6), ABCA13 (abcA5), ABCA13 (abcA2)
  Homologues of IGF2R = any of IGF2R (DDB_G0292610), IGF2R (DDB_G0292506), IGF2R (DDB_G0286699), IGF2R (DDB_G0284763), IGF2R (DDB_G0283229), IGF2R (DDB_G0279493), IGF2R (DDB_G0279059), IGF2R (DDB_G0274261), mrrA(41-2491)
  Homologues of P2RX1 = any of p2xD(1-399), p2xE(1-399), p2xC(1-399), p2xB(1-399), p2xA(1-399)
  Homologues of RAB9B = any of RAB9B (rab7A), RAB9B (rabK2), RAB9B (DDB_G0294571), RAB9B (rabK3), RAB9B (rabN2), RAB9B (rabK1), RAB9B (rabN1), RAB9B (rabL), RAB9B (rabM), RAB9B (rab7B), RAB9B (DDB_G0276227)
  Homologues of IQGAP1 = any of gapA(2-1657), IQGAP1 (DDB_G0289033), rgaA(2-1657)
  Homologues of RAB31 = any of RAB31 (rabP), RAB31 (rabJ)
  Homologues of RAB3A = any of RAB3A (rab8A), RAB3A (rab8B), RAB3A (rabZ), RAB3A (rabX)
  Homologues of RAB5B = any of RAB5B (DDB_G0276007)(1-215), RAB5B(1-215), RAB5B (rab5A)(1-215)
  Homologues of PTPRC = any of PTPRC (ptpA1-1), ptpB(26-1306), ptpC(26-1306)
References, PMID: 23650620, 8381838, 8376598, 14613775

5. Exocytosis of specific granule membrane proteins
Reaction: Specific granule membrane proteins [specific granule membrane] -> Specific granule membrane proteins [plasma membrane]
Where:
  Specific granule membrane proteins = any of AGPAT2 (DDB_G0291332), apm1, ALDH3B1 (comG), Homologues of ANO6, ATP8A1 (DDB_G0281401), ATP8B4 (DDB_G0281401), TMEM30A (DDB_G0276567), desA, Homologues of PLD1, Homologues of SLC44A2, Homologues of CYBB, Homologues of PTPRJ, DGAT1, STOM (DDB_G0287559), Homologues of SLC2A5, Homologues of STK10, PGRMC1 (DDB_G0282683), RAB37 (Rab1C), Homologues of RAP2B, LAMTOR1 (DDB_G0292160), orfR1062, Homologues of VAMP8, atp6v1d, Homologues of SLC2A3, HGSNAT (DDB_G0286315), mapbpip, LAMTOR3 (DDB_G0274833), RAB44 (DDB_G0294577), UBR4 (DDB_G0283893), Homologues of P2RX1, RAP1A (rapA), spiA, Homologues of SNAP23, Homologues of SNAP25, Homologues of 4xPalmC-CD36
  Homologues of ANO6 = any of ANO6 (DDB_G0293626), ANO6 (DDB_G0267752)
  Homologues of PLD1 = any of pldA(1-1074), PLD1 (pldB)
  Homologues of SLC44A2 = any of slc44a2(1-706), SLC44A2 (DDB_G0288717)
  Homologues of CYBB = any of CYBB (noxC), CYBB (noxB), CYBB (noxA)
  Homologues of PTPRJ = any of PTPRJ (ptpA1-1), ptpB(36-1337), ptpC(36-1337)
  Homologues of SLC2A5 = any of symA(1-501), SLC2A5 (DDB_G0277773)
  Homologues of STK10 = any of STK10 (pakE), STK10 (DDB_G0268656), STK10 (dst2), STK10 (pakF)
  Homologues of RAP2B = any of RAP2B (rapA), RAP2B (rapC), RAP2B (rapB)
  Homologues of VAMP8 = any of sybB(1-100), sybA(1-100)
  Homologues of SNAP23 = any of SNAP23 (DDB_G0289063), cspA(1-211), SNAP23 (DDB_G0267590)
  Homologues of SNAP25 = any of DDB_G0289063 {S-palmitoyl-L-cysteine at 85, S-palmitoyl-L-cysteine at 88, S-palmitoyl-L-cysteine at 90, S-palmitoyl-L-cysteine at 92}, cspA(1-206) {S-palmitoyl-L-cysteine at 85, S-palmitoyl-L-cysteine at 88, S-palmitoyl-L-cysteine at 90, S-palmitoyl-L-cysteine at 92}, DDB_G0267590 {S-palmitoyl-L-cysteine at 85, S-palmitoyl-L-cysteine at 88, S-palmitoyl-L-cysteine at 90, S-palmitoyl-L-cysteine at 92}
  Homologues of 4xPalmC-CD36 = any of 4xPalmC-CD36 (lmpC), 4xPalmC-CD36 (lmpB), 4xPalmC-CD36 (lmpA)
  4xPalmC-CD36 (lmpC): with S-palmitoyl-L-cysteine at 3, S-palmitoyl-L-cysteine at 464, S-palmitoyl-L-cysteine at 466, S-palmitoyl-L-cysteine at 7
  4xPalmC-CD36 (lmpB): with S-palmitoyl-L-cysteine at 3, S-palmitoyl-L-cysteine at 464, S-palmitoyl-L-cysteine at 466, S-palmitoyl-L-cysteine at 7
  4xPalmC-CD36 (lmpA): with S-palmitoyl-L-cysteine at 3, S-palmitoyl-L-cysteine at 464, S-palmitoyl-L-cysteine at 466, S-palmitoyl-L-cysteine at 7
References, PMID: 8123855, 4106490, 23650620, 2480351, 9160655

6. Exocytosis of ficolin-rich granule membrane proteins
Reaction: Ficolin-rich granule membrane proteins [ficolin-1-rich granule membrane] -> Ficolin-rich granule membrane proteins [plasma membrane]
Where:
  Ficolin-rich granule membrane proteins = any of ap2a1-2 (ap2a1-1)(1-939), GAA, lvsD, Homologues of SLC2A3, copb, ATP6AP2 (DDB_G0281325), LAMTOR1 (DDB_G0292160), vatP, PRCP (DDB_G0289749), ARL8A, vatM(1-837), dync1li1, UBR4 (DDB_G0283893), ENPP4 (DDB_G0285897), C16orf62 (DDB_G0273473), napA(1-1127), nramp1(1-550), RAC1 (rac1A), dlcB
References, PMID: 19741154, 23650620

7. Exocytosis of azurophil granule membrane proteins
Reaction: Azurophil granule membrane proteins [azurophil granule membrane] -> Azurophil granule membrane proteins [plasma membrane]
Where:
  Azurophil granule membrane proteins = any of MANBA (DDB_G0275917), Homologues of CPNE1, dnajc13, DDOST, Homologues of ABCA13, ost3(30-335), NCSTN, VNN1 (DDB_G0279675), Homologues of PSEN1(1-298), Homologues of PSEN1(1-467), Homologues of PSEN1(299-467), PRCP (DDB_G0289749), PSAP(17-524) (DDB_G0268890), Homologues of ACPP, Homologues of RAB3D, RAB44 (DDB_G0294577), RAB5C (rab5A), SNAP29 (DDB_G0267590), vatP, VAPA (DDB_G0278773)(1-249), TMEM30A (DDB_G0276567), RAB37 (Rab1C), LAMTOR1 (DDB_G0292160), Homologues of VAMP8, GAA, STOM (DDB_G0287559), ATP8A1 (DDB_G0281401), ARL8A, Homologues of RAP1B
  Homologues of CPNE1 = any of cpnF(1-537), CPNE1, CPNE1 (cpnC), CPNE1 (cpnD), CPNE1 (cpnA), CPNE1 (cpnB-1)
  Homologues of PSEN1(1-298) = any of psenB(1-298), psenA(1-298)
  Homologues of PSEN1(1-467) = any of psenB(1-467), psenA(1-467)
  Homologues of PSEN1(299-467) = any of psenB(299-467), psenA(299-467)
  Homologues of ACPP = any of ACPP (DDB_G0284755), ACPP (DDB_G0284753), cf60(33-386)
  Homologues of RAB3D = any of RAB3D (rab8A), RAB3D (rab8B), RAB3D (rabZ), RAB3D (rabX)
  Homologues of RAP1B = any of RAP1B (rapA), RAP1B (rapC), RAP1B (rapB)
References, PMID: 8692836, 8203473, 9446668, 12183052, 8381838, 2480351, 4238555

8. Exocytosis of tertiary granule membrane proteins
Reaction: Tertiary granule membrane proteins [tertiary granule membrane] -> Tertiary granule membrane proteins [plasma membrane]
Where:
  Tertiary granule membrane proteins = any of copb, ATP6AP2 (DDB_G0281325), Homologues of SLC2A3, Homologues of NRAS, mapbpip, LAMTOR3 (DDB_G0274833), lvsD, RAB14, GAA, Homologues of VAMP8, orfR1062, Homologues of RAP2B, HGSNAT (DDB_G0286315), STOM (DDB_G0287559), Homologues of CYBB, Homologues of PLD1, ATP8B4 (DDB_G0281401), Homologues of ANO6, vatP, UBR4 (DDB_G0283893), nramp1(1-550), Homologues of SNAP23, Homologues of SNAP25, dlcB
  Homologues of NRAS = any of NRAS (rasD), NRAS (rasG), NRAS (rasB), NRAS (rasC), NRAS (rasS), NRAS (DDB_G0293786), rsmA(1-186), rsmB(1-186), NRAS (DDB_G0280437), NRAS (rasZ), NRAS (rasU), NRAS (rasY), NRAS (rasX), NRAS (rasV), NRAS (rasW)
References, PMID: 7535822, 23650620, 14613775

9. Exocytosis of secretory granule lumen proteins
Reaction: Secretory granule lumen proteins [secretory granule lumen] -> Secretory granule lumen proteins [extracellular region]
Where:
  Secretory granule lumen proteins = any of AGL, PSMD7, PSMD6, PSMD3, PSMD2, PSMD14, PSMD13, PSMD12, PSMD11, PSMC2, PSMC3, srp14-1, cdcD, IDH1 (idhM), pirA, fip-2, PDXK (pykA), CCT8, GDI2 (DDB_G0268034), IMPDH1, arpA, arcE, AMPD3 (amdA), lipA(2-674), ku70, ku80, DDX3X, ATG7, Homologues of BIN2, CAB39 (DDB_G0284307), CSNK2B, CAT (catA), Homologues of CTSH(116-335), Homologues of COTL1, CAND1, cypB(1-301), Homologues of CSTB, CDA, PKM (pyk), ALAD, dlcA, HUWE1 (DDB_G0285063), Homologues of EEF1A1, Homologues of EEF2, ALDOC (fba)(2-364), Homologues of GSN, gmfA, PGM2 (pgmB), GPI, PXLP-PYGL (glpV), Homologues of HSPA6, Homologues of HSPA8, HSP90AB1 (hspD), HSP90AA1 (hspD), nhp6(2-215), PSMB7, Homologues of MAPK14, mvpA, PSMA2, PSMA5, Homologues of NME2, PRDX4, PGAM1 (gpmA), poxA(140-250), Homologues of ARHGAP9
  Homologues of ARHGAP9 = any of ARHGAP9 (gacEE), gacJJ(1-750), gacJ(1-750), gacC(1-750), gacQ(1-750), gacP(1-750), gacFF(1-750), gacH(1-750)
References, PMID: 23650620, 8381838, 8376598, 14613775

10. Exocytosis of azurophil granule lumen proteins
Reaction: Azurophil granule lumen proteins [azurophil granule lumen] -> Azurophil granule lumen proteins [extracellular region]
Where:
  Azurophil granule lumen proteins = any of Homologues of LYZ, PRDX6 (DDB_G0282517), PSMD1, ACTR2 (arpB), CECR1 (ADA2), cap, GLA (DDB_G0291524), Homologues of FUCA1, alfA(29-467), Homologues of ANXA2, ARG1 (DDB_G0289195), ACLY, BPI (DDB_G0271242), GLB1, hexb1(122-311), CTSC(25-134) (DDB_G0286055), CREG1 (DDB_G0274461), DYNC1H1 (dhcA), Homologues of DPP7, DNAJC3, Homologues of NPC2, FAF2 (DDB_G0280423), Homologues of PXLP-PYGB, IMPDH1, IST1 (DDB_G0289029), MAN2B1 (manA), MAPK1 (glkA), poxA(165-278), NAPRT1, prlA, Homologues of PLAC8, Homologues of PRKCD(1-329), Homologues of PRKCD(330-676), UNC13D (DDB_G0268686), GDI2 (DDB_G0268034), RNASET2 (DDB_G0295845), CCT2, CCT8, TXNDC5 (DDB_G0295811), trappc1-1, TUBB4B, TUBB, TTR (DDB_G0286691), cdcD, gghB, arpH
  Homologues of FUCA1 = any of alfA(32-466), FUCA1 (DDB_G0276661)
  Homologues of ANXA2 = any of nxnA(2-339), nxnB(2-339)
  Homologues of DPP7 = any of DPP7 (DDB_G0289749), DPP7 (DDB_G0289231)
  Homologues of NPC2 = any of NPC2 (DDB_G0287185), NPC2 (DDB_G0285639), NPC2 (DDB_G0282179), NPC2 (DDB_G0282177), NPC2 (DDB_G0282109), NPC2 (DDB_G0282107), NPC2 (DDB_G0281675), NPC2 (DDB_G0278295), NPC2 (DDB_G0270454), ctnC
  Homologues of PXLP-PYGB = any of glpD(2-843) {N6-pyridoxal phosphate-L-lysine at 681}, PXLP-PYGB (glpV)
  PXLP-PYGB (glpV): with N6-pyridoxal phosphate-L-lysine at 681
  Homologues of PLAC8 = any of PLAC8 (DDB_G0274237), PLAC8 (DDB_G0287731), PLAC8 (DDB_G0284793), PLAC8 (DDB_G0275243)
  Homologues of PRKCD(1-329) = any of PRKCD(1-329) (pkbA), PRKCD(1-329) (DDB_G0288795)
  Homologues of PRKCD(330-676) = any of PRKCD(330-676) (pkbA), PRKCD(330-676) (DDB_G0288795)
References, PMID: 23066164, 8692836, 8203473, 9446668, 12183052, 8381838, 2480351, 4238555

Participating genes (337): ADA2, DDB_G0267590, DDB_G0267742, DDB_G0267752, DDB_G0267974, DDB_G0268034, DDB_G0268656, DDB_G0268686, DDB_G0268890, DDB_G0270132, DDB_G0270134, DDB_G0270454, DDB_G0271242, DDB_G0272742, DDB_G0273095, DDB_G0273419, DDB_G0273473, DDB_G0274237, DDB_G0274261, DDB_G0274339, DDB_G0274461, DDB_G0274833, DDB_G0274879, DDB_G0275243, DDB_G0275917, DDB_G0276007, DDB_G0276227, DDB_G0276567, DDB_G0276661, DDB_G0277093, DDB_G0277615, DDB_G0277773, DDB_G0278295, DDB_G0278401, DDB_G0278563, DDB_G0278773, DDB_G0279059, DDB_G0279493, DDB_G0279675, DDB_G0280423, DDB_G0280437, DDB_G0280557, DDB_G0280643, DDB_G0281077, DDB_G0281325, DDB_G0281401, DDB_G0281675, DDB_G0282107, DDB_G0282109, DDB_G0282177, DDB_G0282179, DDB_G0282517, DDB_G0282683, DDB_G0282859, DDB_G0282991, DDB_G0283229, DDB_G0283837, DDB_G0283893, DDB_G0284307, DDB_G0284753, DDB_G0284755, DDB_G0284763, DDB_G0284793, DDB_G0284997, DDB_G0285063, DDB_G0285265, DDB_G0285639, DDB_G0285709, DDB_G0285897, DDB_G0286055, DDB_G0286315, DDB_G0286691, DDB_G0286699, DDB_G0287185, DDB_G0287559, DDB_G0287731, DDB_G0288221, DDB_G0288563, DDB_G0288717, DDB_G0288795, DDB_G0288895, DDB_G0289029, DDB_G0289033, DDB_G0289063, DDB_G0289195, DDB_G0289231, DDB_G0289563, DDB_G0289749, DDB_G0290593, DDB_G0291332, DDB_G0291524, DDB_G0291810, DDB_G0292160, DDB_G0292506, DDB_G0292610, DDB_G0293626, DDB_G0293674, DDB_G0293678, DDB_G0293786, DDB_G0294571, DDB_G0294577, DDB_G0295683, DDB_G0295811, DDB_G0295845, Rab1C, abcA10, abcA11, abcA2, abcA3, abcA4, abcA5, abcA6, abcA7, abcA9, abpA, abpD, abpE-1, acly, agl, alad, alfA, amdA, ap2a1-1, apm1, arcE, arl8, armc8, arpA, arpB, arpH, atg7, atp6v1d, calA, calB, cand1, cap, catA, cct2, cct8, cda, cdcD, cdk9-2, cf60, cfaD, cinC, coaA, comG, commd3, copb, cpiA, cpiB, cpiC, cplA, cpnA, cpnB-1, cpnC, cpnD, cpnE, cpnF, cprB, cprC, cprD, cprE, cprF, cprG, csnk2b, cspA, ctnC, ctsD, ctsZ, cypB, ddost, ddx3, desA, dgat1, dhcA, dlcA, dlcB, dnajc13, dnajc3, docD, dst2, dync1li1, eef1a1, eef1a2, efbA, fba, fip-2, gaa, gacC, gacEE, gacFF, gacH, gacJ, gacJJ, gacP, gacQ, gapA, gghB, glb1, glkA, glpD, glpV, gmfA, gmsA, gnrA, gnrB, gnrC, gpi, gpmA, hexb1, hspB, hspD, hspE-1, idhM, impdh, ku70, ku80, lipA, lkhA, lmpA, lmpB, lmpC, lvsD, lyC2, manA, mapbpip, mlcD, mrrA, mvpA, napA, naprt, ncstn, ndkC-1, ndkM, nhp6, nit2, noxA, noxB, noxC, nramp1, nxnA, nxnB, orfR1062, ost3, p2xA, p2xB, p2xC, p2xD, p2xE, pakE, pakF, pgmA, pgmB, pirA, pkbA, pldA, pldB, poxA, prdx4, prlA, psenA, psenB, psmA2, psmA5, psmB7, psmC2, psmC3, psmD1, psmD11, psmD12, psmD13, psmD14, psmD2, psmD3, psmD6, psmD7, ptpA1-1, ptpB, ptpC, pyk, pykA, qpct, rab14, rab18, rab24, rab4, rab5A, rab5B, rab6, rab7A, rab7B, rab8A, rab8B, rabJ, rabK1, rabK2, rabK3, rabL, rabM, rabN1, rabN2, rabP, rabX, rabZ, rac1A, rapA, rapB, rapC, rasB, rasC, rasD, rasG, rasS, rasU, rasV, rasW, rasX, rasY, rasZ, rcdBB, rgaA, rsmA, rsmB, slc44a2, spiA, srp14-1, sybA, sybB, symA, trappc1-1, tubB, vatM, vatP, vilA, vilB, vilD

These steps make up the pathway: Neutrophil degranulation
Reactome R-DDI-6798695; GO: neutrophil degranulation (GO:0043312)

Part of: Innate Immune System

References, PMID: 8692836, 20338884, 1378856, 23650620, 17627888